Organism: Blastomonas ursincola. Proteins placed by automatic annotation (unreviewed entries).

Sub-pathway: protein N(6)-(lipoyl)lysine from octanoyl-[acyl-carrier-protein]
Step 1 of 2: lipoyl(octanoyl) transferase (EC 2.3.1.181). Genes: lipB (FG486_00735, A0A7V8U7C9)
  octanoyl-[ACP] + L-lysyl-[protein] = N(6)-octanoyl-L-lysyl-[protein] + holo-[ACP] + H(+) [RHEA:17665]
Step 2 of 2: lipoyl synthase (EC 2.8.1.8). Genes: lipA (FG486_16525, A0A7V8U9Z4)
  [[Fe-S] cluster scaffold protein carrying a second [4Fe-4S](2+) cluster] + N(6)-octanoyl-L-lysyl-[protein] + 2 oxidized [2Fe-2S]-[ferredoxin] + 2 S-adenosyl-L-methionine + 4 H(+) = [[Fe-S] cluster scaffold protein] + N(6)-[(R)-dihydrolipoyl]-L-lysyl-[protein] + 4 Fe(3+) + 2 hydrogen sulfide + 2 5'-deoxyadenosine + 2 L-methionine + 2 reduced [2Fe-2S]-[ferredoxin] [RHEA:16585]

Pathway: protein lipoylation via endogenous pathway (protein modification) in Blastomonas ursincola.
